Target: Ppef1
Organism: Rattus norvegicus (translated from human by orthology)
Identifier: A0A8I6B3D3

Regulation collected from pathway and interaction resources:
A0A0G2JSI8 regulates transcription of Ppef1 [HTRIdb; PMID 20610535]
E2f4 regulates transcription of Ppef1 [HTRIdb; PMID 17531812]
Binding partners, no direction known: A0A8I6B409 [HINT, HPRD, Lit-BM-17, SPIKE; PMID 12051765, 27880917, 28330616, 16189514]; Calm1 [HINT, HPRD, Lit-BM-17, SPIKE; PMID 12051765, 27880917, 28330616, 16189514]; Calm2 [HINT, HPRD, Lit-BM-17, SPIKE; PMID 12051765, 27880917, 28330616, 16189514]; Calm2-ps2 [HINT, HPRD, Lit-BM-17, SPIKE; PMID 12051765, 27880917, 28330616, 16189514]